7-cyano-7-deazaguanine biosynthesis in Microbulbifer marinus

Class: Purine metabolism. Proteins placed by automatic annotation (unreviewed entries).

Member: 6-carboxytetrahydropterin synthase (EC 4.1.2.50). Genes: SAMN05216562_2510 (A0A1H4A3S7)
  7,8-dihydroneopterin 3'-triphosphate + H2O = 6-carboxy-5,6,7,8-tetrahydropterin + triphosphate + acetaldehyde + 2 H(+) [RHEA:27966]
Member: 7-carboxy-7-deazaguanine synthase (EC 4.3.99.3). Genes: queE (SAMN05216562_2816, A0A1H4AIW2)
  6-carboxy-5,6,7,8-tetrahydropterin + H(+) = 7-carboxy-7-carbaguanine + NH4(+) [RHEA:27974]
Member: 7-cyano-7-deazaguanine synthase (EC 6.3.4.20). Genes: queC (SAMN05216562_2815, A0A1H4AJK0)
  7-carboxy-7-carbaguanine + NH4(+) + 2 ATP = 7-cyano-7-carbaguanine + 2 AMP + 2 diphosphate + 2 H(+) [RHEA:27982]
